Breast cancer - Ornithorhynchus anatinus (platypus)
KEGG pathway oaa05224
Organism: Ornithorhynchus anatinus (platypus) (Eukaryotes > Animals > Mammals > Monotremata)
Projected from a reference pathway through KEGG orthologs, so not all of it need apply to this organism.
Class: Human Diseases > Cancer: specific types

## Interactions and regulation (reference wiring, genes placed by orthology)
Key: -> activation, -| inhibition, => induced expression, =| repressed expression, --- binding, -+- dissociation, ..> indirect effect, -/- lost interaction, ... state change.
Estradiol-17beta --- the complex of NCOA1/NCOA3 + FOS/SP1 + ESR1/ESR2/100073581 [ESR1]
ESR1/ESR2/100073581 [ESR1] => CCND1; MYC
Estradiol-17beta --- ESR1/ESR2/100073581 [ESR1]
Progesterone --- PGR
Estradiol-17beta --- the complex of NCOA1/NCOA3 + ESR1/ESR2/100073581 [ESR1]
Progesterone --- the complex of PGR + NCOA1/NCOA3
FGF1 group (FGF1, FGF2, FGF5, FGF19, FGF4, FGF3, FGF10, FGF14, FGF12, FGF8, FGF13, FGF16, FGF17, FGF20, FGF9, FGF22, FGF18, FGF6, FGF7, FGF23, 100086814 [FGF]) -> FGFR1
FGFR1 -> SHC2/SHC1; PIK3CA group (PIK3CA, PIK3CD, PIK3CG, PIK3CB, PIK3R2, PIK3R3, PIK3R5, PIK3R1, 100084726 [PIK3R1_2_3])
SHC2/SHC1 -> GRB2
GRB2 -> SOS1/SOS2
SOS1/SOS2 -> HRAS/KRAS/NRAS
HRAS/KRAS/NRAS -> ARAF/BRAF/RAF1
ARAF/BRAF/RAF1 -> MAP2K1/MAP2K2 (phosphorylation)
MAP2K1/MAP2K2 -> MAPK1/MAPK3 (phosphorylation)
PIK3CA group -> Phosphatidylinositol-3,4,5-trisphosphate
Phosphatidylinositol-3,4,5-trisphosphate -> AKT1/AKT3/AKT2
AKT1/AKT3/AKT2 -> MTOR (indirect effect)
MTOR -> RPS6KB1/RPS6KB2
ERBB2 -> SHC2/SHC1; PIK3CA group
PTEN -| Phosphatidylinositol-3,4,5-trisphosphate (dephosphorylation)
PGR => WNT1/WNT4; TNFSF11
IGF1 -> IGF1R
IGF1R -> SHC2/SHC1; PIK3CA group
EGF -> EGFR
EGFR -> SHC2/SHC1; PIK3CA group
TP53 -/- CDKN1A; GADD45A/100090762 [GADD45]; BAX; BAK1; DDB2; POLK
the complex of CDK6 + CCND1 phosphorylates RB1
RB1 -+- E2F1/E2F2/E2F3
JAG1/JAG2 -> NOTCH2/NOTCH1/NOTCH4
NOTCH2/NOTCH1/NOTCH4 => ERBB2; HES1 group (HES1, HES4, 100079434 [HES5], 114812271 [HES5]); HEYL/HEY2/HEY1; FLT4
HES1 group => CCND1; CDKN1A; MYC; NFKB2; ERBB2
HEYL/HEY2/HEY1 => CCND1; CDKN1A; MYC; NFKB2; ERBB2
KIT -> SHC2/SHC1; PIK3CA group
DLL4/DLL1/DLL3 -> NOTCH2/NOTCH1/NOTCH4
WNT2 group (WNT2, WNT2B, WNT3A, WNT4, WNT5B, WNT5A, WNT6, WNT7A, WNT7B, WNT8B, WNT8A, WNT9A, WNT10A, WNT10B, WNT11, WNT16, WNT1, 100680922 [WNT3], 100091252 [WNT5], 100088910 [WNT7]) -> the complex of LRP6 + FZD7 group (FZD7, FZD1, FZD2, FZD3, FZD4, FZD5, FZD8, FZD6, FZD9, FZD10, 100092002 [FZD1_7])
FZD7 group -> DVL2/DVL3/DVL1
DVL2/DVL3/DVL1 -| GSK3B
GSK3B -| CTNNB1 (phosphorylation)
GSK3B --- AXIN1/AXIN2
AXIN1/AXIN2 --- APC/APC2
CTNNB1 --- CSNK1A1
CTNNB1 -> TCF7 group (TCF7, TCF7L1, TCF7L2, LEF1)
TCF7 group => MYC; CCND1
114810222 [FRAT2] --- DVL2/DVL3/DVL1

## Genes
WNT2 (100077640): wingless-type MMTV integration site family member 2 [K00182]
WNT2B (100087253): protein Wnt-2b-like [K00182]
WNT3A (100090103): LOW QUALITY PROTEIN: protein Wnt-3a [K00312]
100680922: protein Wnt-3a-like [K00312]
WNT4 (100075238): protein Wnt-4-like [K00408]
WNT5B (100085809): protein Wnt-5b-like [K00444]
WNT5A (100088897): protein Wnt-5a [K00444]
100091252: protein Wnt-5a-like [K00444]
WNT6 (100089786): protein Wnt-6 [K00445]
WNT7A (100075994): protein Wnt-7a-like [K00572]
100088910: wingless-type MMTV integration site family, member 7 [K00572]
WNT7B (100093588): protein Wnt-7b [K00572]
WNT8B (100079874): wingless-type MMTV integration site family, member 8B [K00714]
WNT8A (100085370): protein Wnt-8a [K00714]
PIK3CA (100073788): phosphatidylinositol-4 [K00922; EC 2.7.1.153]
PIK3CD (100074273): phosphatidylinositol 4,5-bisphosphate 3-kinase catalytic subunit delta isoform isoform X1 [K00922; EC 2.7.1.153]
PIK3CG (100078046): phosphatidylinositol-4 [K00922; EC 2.7.1.153]
PIK3CB (100086270): phosphatidylinositol-4,5-bisphosphate 3-kinase, catalytic subunit beta [K00922; EC 2.7.1.153]
WNT9A (100074117): protein Wnt-9a [K01064]
PTEN (100074365): phosphatidylinositol-3 [K01110; EC 3.1.3.16, 3.1.3.48, 3.1.3.67]
WNT10A (100090678): protein Wnt-10a-like [K01357]
WNT10B (107547159): protein Wnt-10b [K01357]
WNT11 (100091700): protein Wnt-11-like [K01384]
WNT16 (100077974): protein Wnt-16-like [K01558]
APC (100082114): adenomatous polyposis coli [K02085]
APC2 (100682203): adenomatous polyposis coli protein 2 [K02085]
CDK6 (100091822): cyclin-dependent kinase 6-like [K02091; EC 2.7.11.22]
CTNNB1 (100080628): catenin beta-1-like [K02105]
AXIN1 (100093450): axin-1-like [K02157]
BAX (114814649): apoptosis regulator BAX isoform X1 [K02159]
FZD2 (100090775): frizzled-2-like [K02235]
FZD3 (100086058): frizzled family receptor 3 [K02329]
DVL2 (100089867): segment polarity protein dishevelled homolog DVL-2 [K02353]
DVL3 (100091980): segment polarity protein dishevelled homolog DVL-3-like [K02353]
DVL1 (100681615): segment polarity protein dishevelled homolog DVL-1 isoform X1 [K02353]
FZD4 (100080994): frizzled-4-like [K02354]
FZD5 (100089547): frizzled-5-like [K02375]
FZD8 (114816216): frizzled-8 [K02375]
FZD6 (100080710): frizzled-6-like [K02376]
FZD7 (100081860): frizzled-7-like [K02432]
100092002: frizzled-1-like [K02432]
FZD1 (114813907): frizzled-1 [K02432]
NOTCH2 (100081510): notch 2 [K02599, K20994]
NOTCH1 (100092718): neurogenic locus notch homolog protein 1 isoform X2 [K02599]
TCF7 (100082332): transcription factor 7-like [K02620]
PIK3R2 (100080187): phosphoinositide-3-kinase, regulatory subunit 2 (beta) [K02649]
PIK3R3 (100082075): phosphatidylinositol 3-kinase regulatory subunit gamma-like [K02649]
PIK3R5 (100084050): phosphoinositide 3-kinase regulatory subunit 5-like [K02649]
100084726: phosphatidylinositol 3-kinase regulatory subunit alpha-like [K02649]
PIK3R1 (103167126): phosphatidylinositol 3-kinase regulatory subunit alpha [K02649]
HRAS (114809992): GTPase HRas [K02833]
FZD9 (100080214): frizzled-9-like [K02842]
FZD10 (100091844): frizzled family receptor 10 [K02842]
LRP6 (100077194): low density lipoprotein receptor-related protein 6 [K03068]
GSK3B (100092089): glycogen synthase kinase-3 beta-like [K03083; EC 2.7.11.26]
114810222: frequently rearranged in advanced T-cell lymphomas 2 [K03096]
SOS1 (100078989): son of sevenless homolog 1 (Drosophila) [K03099]
SOS2 (100084645): son of sevenless homolog 2 (Drosophila) [K03099]
WNT1 (114814562): proto-oncogene Wnt-1 [K03209]
POLK (100077423): polymerase (DNA directed) kappa [K03511; EC 2.7.7.7]
EGF (100074960): pro-epidermal growth factor isoform X1 [K04357]
FGF5 (100073730): fibroblast growth factor 5-like [K04358]
FGF19 (100075189): fibroblast growth factor 19-like [K04358, K22603]
FGF4 (100075228): fibroblast growth factor 4B-like [K04358]
FGF3 (100075300): fibroblast growth factor 3-like [K04358]
FGF10 (100075757): fibroblast growth factor 10 [K04358]
FGF1 (100078822): heparin-binding growth factor 1-like [K04358, K18496]
FGF14 (100079375): fibroblast growth factor 14-like [K04358]
FGF12 (100080294): fibroblast growth factor 12-like [K04358]
FGF8 (100080372): fibroblast growth factor 8-like [K04358]
FGF13 (100081387): fibroblast growth factor 13-like [K04358]
FGF16 (100084373): fibroblast growth factor 16 [K04358]
100086814: uncharacterized LOC100086814 [K04358]
FGF17 (100088500): fibroblast growth factor 17-like [K04358]
FGF20 (100089135): fibroblast growth factor 20-like [K04358]
FGF9 (100089319): glia-activating factor-like [K04358]
FGF22 (100089414): fibroblast growth factor 22-like [K04358]
FGF18 (100093377): fibroblast growth factor 18-like [K04358]
FGF6 (103165700): fibroblast growth factor 6 [K04358]
FGF7 (114813732): fibroblast growth factor 7 [K04358]
EGFR (100075894): epidermal growth factor receptor [K04361; EC 2.7.10.1]
FGFR1 (100074240): fibroblast growth factor receptor 1 isoform X1 [K04362; EC 2.7.10.1]
GRB2 (100075806): growth factor receptor-bound protein 2-B-like [K04364]
BRAF (100086380): serine/threonine-protein kinase B-raf-like [K04365; EC 2.7.11.1]
RAF1 (100089456): RAF proto-oncogene serine/threonine-protein kinase-like [K04366; EC 2.7.11.1]
MAP2K1 (100080362): dual specificity mitogen-activated protein kinase kinase 1-like [K04368; EC 2.7.12.2]
MAP2K2 (100087942): dual specificity mitogen-activated protein kinase kinase 2-like [K04369; EC 2.7.12.2]
MAPK1 (100085480): mitogen-activated protein kinase 1-like [K04371; EC 2.7.11.24]
MAPK3 (100086487): mitogen-activated protein kinase 3 [K04371; EC 2.7.11.24]
MYC (100079391): myc proto-oncogene protein-like [K04377]
FOS (100075021): proto-oncogene c-Fos-like [K04379]
AXIN2 (100077932): axin 2 [K04385]
GADD45A (100081893): growth arrest and DNA damage-inducible protein GADD45 alpha-like [K04402]
100090762: growth arrest and DNA damage-inducible protein GADD45 beta-like [K04402]
TP53 (100092821): cellular tumor antigen p53 [K04451]
AKT1 (100081473): RAC-alpha serine/threonine-protein kinase-like [K04456; EC 2.7.11.1]
AKT3 (100083320): RAC-gamma serine/threonine-protein kinase-like [K04456; EC 2.7.11.1]
AKT2 (100090267): RAC-beta serine/threonine-protein kinase isoform X2 [K04456; EC 2.7.11.1]
NFKB2 (100079514): nuclear factor NF-kappa-B p100 subunit-like [K04469]
TCF7L1 (114817948): transcription factor 7-like 1 [K04490]
TCF7L2 (100080633): transcription factor 7-like 2-like [K04491]
LEF1 (100079818): lymphoid enhancer-binding factor 1-like [K04492]
CCND1 (100075081): G1/S-specific cyclin-D1-like [K04503]
SP1 (114814764): transcription factor Sp1 [K04684]
RPS6KB1 (100078852): ribosomal protein S6 kinase beta-1-like [K04688; EC 2.7.11.1]
RPS6KB2 (100087780): serine/threonine-protein kinase psk1-like [K04688; EC 2.7.11.1]
ERBB2 (100091139): receptor tyrosine-protein kinase erbB-2 [K05083; EC 2.7.10.1]
IGF1R (100077556): insulin-like growth factor 1 receptor-like [K05087; EC 2.7.10.1]
KIT (100075317): v-kit Hardy-Zuckerman 4 feline sarcoma viral oncogene homolog [K05091; EC 2.7.10.1]
FLT4 (100087557): vascular endothelial growth factor receptor 3-like [K05097; EC 2.7.10.1]
IGF1 (100075905): insulin-like growth factor I-like [K05459]
TNFSF11 (100076541): tumor necrosis factor ligand superfamily member 11-like [K05473]
DLL4 (100084879): delta-like protein 4-like [K06051]
DLL1 (100088465): delta-like 1 (Drosophila) [K06051]
DLL3 (100088980): delta-like protein 3 [K06051]
JAG1 (100084421): jagged 1 [K06052]
JAG2 (100091037): jagged 2 [K06052, K21635]
HES1 (100081083): transcription factor HES-1-A-like [K06054]
HES4 (114812014): transcription factor HES-4 isoform X1 [K06054]
100079434: transcription factor HES-5-like [K06055]
114812271: transcription factor HES-5-like [K06055]
SHC2 (100081397): SHC-transforming protein 2-like [K06279, K17447]
SHC1 (114808180): SHC-transforming protein 1 [K06279]
RB1 (100083537): retinoblastoma 1 [K06618]
E2F3 (100090475): transcription factor E2F3-like [K06620]
CDKN1A (114813305): cyclin-dependent kinase inhibitor 1 [K06625]
MTOR (100079751): mechanistic target of rapamycin (serine/threonine kinase) [K07203; EC 2.7.11.1]
KRAS (100085430): GTPase KRas-like [K07827]
NRAS (100074671): GTPase NRas [K07828]
100073581: estrogen receptor-like [K08550]
ESR1 (120637981): estrogen receptor isoform X1 [K08550]
ESR2 (100081040): estrogen receptor beta-like [K08551]
PGR (100079478): progesterone receptor-like [K08556]
BRCA2 (100079887): breast cancer 2, early onset [K08775]
ARAF (100084423): serine/threonine-protein kinase A-Raf-like [K08845; EC 2.7.11.1]
CSNK1A1 (100076676): uncharacterized LOC100076676 [K08957; EC 2.7.11.1]
HEYL (100085220): hairy/enhancer-of-split related with YRPW motif-like protein [K09091]
HEY2 (100092155): hairy/enhancer-of-split related with YRPW motif protein 2 isoform X1 [K09091]
HEY1 (100093073): hairy/enhancer-of-split related with YRPW motif protein 1 [K09091]
NCOA1 (100086436): LOW QUALITY PROTEIN: nuclear receptor coactivator 1 [K09101; EC 2.3.1.48]
E2F2 (100085053): transcription factor E2F2-like [K09389]
DDB2 (100088212): DNA damage-binding protein 2-like [K10140]
BRCA1 (103167900): breast cancer type 1 susceptibility protein [K10605; EC 2.3.2.27]
NCOA3 (100074963): nuclear receptor coactivator 3 isoform X1 [K11256; EC 2.3.1.48]
BAK1 (114813317): bcl-2 homologous antagonist/killer isoform X1 [K14021]
E2F1 (100087014): transcription factor E2F1 [K17454]
FGF2 (114815531): fibroblast growth factor 2 [K18497]
NOTCH4 (103167042): neurogenic locus notch homolog protein 4 [K20996]
FGF23 (114807786): fibroblast growth factor 23 [K22428]
